Pathway: Vasopressin-regulated water reabsorption - Sorex araneus (European shrew)
KEGG pathway sara04962
Organism: Sorex araneus (European shrew) (Eukaryotes > Animals > Mammals > Eulipotyphla)
Projected from a reference pathway through KEGG orthologs, so not all of it need apply to this organism.
Class: Organismal Systems > Excretory system

In the kidney, the antidiuretic hormone vasopressin (AVP) is a critical regulator of water homeostasis by controlling the water movement from lumen to the interstitium for water reabsorption and adjusting the urinary water excretion. In normal physiology, AVP is secreted into the circulation by the posterior pituitary gland, in response to an increase in serum osmolality or a decrease in effective circulating volume. When reaching the kidney, AVP binds to V2 receptors on the basolateral surface of the collecting duct epithelium, triggering a G-protein-linked signaling cascade, which leads to water channel aquaporin-2 (AQP2) vesicle insertion into the apical plasma membrane. This results in higher water permeability in the collecting duct and, driven by an osmotic gradient, pro-urinary water then passes the membrane through AQP2 and leaves the cell on the basolateral side via AQP3 and AQP4 water channels, which are constitutively expressed on the basolateral side of these cells. When isotonicity is restored, reduced blood AVP levels results in AQP2 internalization, leaving the apical membrane watertight again.

## Interactions and regulation (reference wiring, genes placed by orthology)
* Key: -> activation, -| inhibition, => induced expression, =| repressed expression, --- binding, -+- dissociation, ..> indirect effect, -/- lost interaction, ... state change.
* VAMP2/101550827 [VAMP2] --- STX4
* AVPR2 -> 101539470 [GNAS]
* 101539470 [GNAS] -> ADCY6/ADCY3/ADCY9
* ADCY6/ADCY3/ADCY9 -> 3',5'-Cyclic AMP
* 3',5'-Cyclic AMP -> PRKACB group (PRKACB, PRKACA, 101546696 [PKA], 101554719 [PKA])
* PRKACB group -> ARHGDIB/ARHGDIA/ARHGDIG; CREB1 group (CREB1, CREB3L3, CREB3L1, CREB3, CREB3L4, CREB3L2, CREB5)
* PRKACB group -> AQP2 (phosphorylation)
* CREB1 group => AQP2

## Genes
* AVPR2 (101548653): vasopressin V2 receptor [K04228]
* PRKACB (101539926): cAMP-dependent protein kinase catalytic subunit beta isoform X1 [K04345; EC 2.7.11.11]
* 101546696: protein kinase A [K04345; EC 2.7.11.11]
* 101554719: protein kinase A [K04345; EC 2.7.11.11]
* PRKACA (101555578): cAMP-dependent protein kinase catalytic subunit alpha isoform X1 [K04345; EC 2.7.11.11]
* 101539470: guanine nucleotide-binding protein G(s) subunit alpha isoform X1 [K04632]
* DCTN1 (101543316): dynactin subunit 1 isoform X1 [K04648]
* CREB1 (101552417): cyclic AMP-responsive element-binding protein 1 isoform X1 [K05870]
* NSF (101538478): vesicle-fusing ATPase [K06027; EC 3.6.4.6]
* RAB5A (101546359): ras-related protein Rab-5A isoform X1 [K07887]
* RAB5B (101544573): ras-related protein Rab-5B isoform X1 [K07888]
* RAB5C (101551386): ras-related protein Rab-5C isoform X1 [K07889]
* RAB11A (101550461): ras-related protein Rab-11A [K07904]
* RAB11B (101552830): ras-related protein Rab-11B [K07905]
* ADCY3 (101547055): adenylate cyclase type 3 [K08043; EC 4.6.1.1]
* ADCY6 (101549131): adenylate cyclase type 6 [K08046; EC 4.6.1.1]
* ADCY9 (101551730): adenylate cyclase type 9 [K08049; EC 4.6.1.1]
* CREB5 (101554016): cyclic AMP-responsive element-binding protein 5 [K09047]
* CREB3L3 (101538215): cyclic AMP-responsive element-binding protein 3-like protein 3 [K09048]
* CREB3L1 (101542980): cyclic AMP-responsive element-binding protein 3-like protein 1 [K09048]
* CREB3 (101543170): LOW QUALITY PROTEIN: cyclic AMP-responsive element-binding protein 3 [K09048]
* CREB3L4 (101553377): cyclic AMP-responsive element-binding protein 3-like protein 4 [K09048]
* CREB3L2 (101554214): cyclic AMP-responsive element-binding protein 3-like protein 2 [K09048]
* AQP2 (101554893): aquaporin-2 [K09865]
* AQP4 (101547668): aquaporin-4 [K09866]
* AQP3 (101544210): aquaporin-3 [K09876]
* DYNC1H1 (101550398): cytoplasmic dynein 1 heavy chain 1 [K10413]
* DYNC2H1 (101552701): cytoplasmic dynein 2 heavy chain 1 [K10414]
* DYNC1I1 (101540275): cytoplasmic dynein 1 intermediate chain 1 isoform X1 [K10415]
* DYNC1I2 (101542993): cytoplasmic dynein 1 intermediate chain 2 [K10415]
* DYNC1LI2 (101537246): cytoplasmic dynein 1 light intermediate chain 2 isoform X1 [K10416]
* DYNC1LI1 (101539049): cytoplasmic dynein 1 light intermediate chain 1 [K10416]
* DYNC2LI1 (101558360): cytoplasmic dynein 2 light intermediate chain 1 [K10417]
* DYNLL2 (101538529): dynein light chain 2, cytoplasmic [K10418]
* DYNLL1 (101543908): dynein light chain 1, cytoplasmic [K10418]
* 101545388: dynein light chain 1, cytoplasmic-like [K10418]
* 101551802: dynein light chain 1, cytoplasmic-like [K10418]
* DCTN2 (101556587): dynactin subunit 2 isoform X1 [K10424]
* DCTN4 (101547107): dynactin subunit 4 isoform X1 [K10426]
* DCTN5 (101547132): dynactin subunit 5 [K10427]
* DCTN6 (101551025): dynactin subunit 6 [K10428]
* ARHGDIB (101541351): rho GDP-dissociation inhibitor 2 [K12462]
* ARHGDIA (101551350): rho GDP-dissociation inhibitor 1 [K12462]
* ARHGDIG (101551903): rho GDP-dissociation inhibitor 3 [K12462]
* STX4 (101545341): syntaxin-4 [K13502]
* 101550827: synaptobrevin-1-like [K13504]
* VAMP2 (101554457): vesicle-associated membrane protein 2 [K13504]
